MapMan bin: Protein homeostasis > ubiquitin-proteasome system > membrane-associated protein degradation > ER-associated protein degradation (ERAD) > substrate processing > deglycosylating peptide:N-glycanase (PNG1)
Species: Musa acuminata
Database: MapMan bin assignment (PLAZA 5.0)
Identifier: 19.2.4.2.3.4
Parent bin: Protein homeostasis > ubiquitin-proteasome system > membrane-associated protein degradation > ER-associated protein degradation (ERAD) > substrate processing

Genes assigned to this bin (1):
- Ma04_g39700
